Organism: Oryza punctata
Source: OpunctataCyc enzyme list, placed on PMN pathways by enzyme name (computationally predicted pathway/genome database)

Reactions in order:
1. spermine + dioxygen + H2O => spermidine + 3-aminopropanal + hydrogen peroxide (EC 1.5.3.17, 1.5.3.16)
   enzyme: spermine oxidase, encoded by OPUNC01G28230, OPUNC09G06600, OPUNC10G15080, OPUNC02G30430, OPUNC03G06580, OPUNC12G09220, OPUNC04G19210, OPUNC04G23360, OPUNC04G26650, OPUNC04G26660, OPUNC08G02480
2. spermidine + dioxygen + H2O => putrescine + 3-aminopropanal + hydrogen peroxide (EC 1.5.3.17)
   enzyme: spermidine oxidase, encoded by OPUNC01G28230, OPUNC09G06600, OPUNC10G15080, OPUNC02G30430, OPUNC03G06580, OPUNC12G09220, OPUNC04G19210, OPUNC04G23360, OPUNC04G26650, OPUNC04G26660, OPUNC08G02480

Genes (11): OPUNC01G28230, OPUNC09G06600, OPUNC10G15080, OPUNC02G30430, OPUNC03G06580, OPUNC12G09220, OPUNC04G19210, OPUNC04G23360, OPUNC04G26650, OPUNC04G26660, OPUNC08G02480

Pathway name: spermine and spermidine degradation III

Identifier: PWY-6441
Synonyms: polyamine degradation III
Pathway class: Spermine and Spermidine Degradation
Evidence in the reference record: computational

Summary (from the reference record of this pathway):
General Background Polyamines are widespread in both prokaryotes and eukaryotes, with spermine, spermidine, and putrescine being the most abundant ones. Polyamines play important roles in cell growth and differentiation, in responses to abiotic stress such as potassium deficiency, osmotic shock, drought and salt stress, and in plant-pathogen interactions. In plants, polyamines can be degraded via two routes, the so-called terminal catabolic pathway and the back-conversion pathway. In both cases, H2O2 was produced as a by-product. In the terminal catabolic pathway, plant apoplastic polyamine oxidases (PAOs) oxidize spermine and spermidine to 1,3-diaminopropane, H2O2 and the corresponding aminoaldehydes. These compounds cannot be converted directly to other polyamines. Therefore, this route is referred to as the terminal catabolic pathway [PMID 16406305]. In the back-conversion pathway, polyamines are interconverted. The peroxisome-localized PAOs oxidize spermine to spermidine, and consequently oxidize spermidine to putrescine [PMID 18583528]. Putrescine can be further degraded by putrescine oxidase (see putrescine degradation IV). About This Pathway In the back-conversion pathway, unlike in mammals where acetyl-derivatives of spermine and spemidine are the best substrates of PAOs, the plant PAOs characterized so far act much better on spermine and/or spermidine than their acetyl-derivatives [PMID 18583528, 18703589, 16778015].
